Organism: Budvicia aquatica. Proteins placed by automatic annotation (unreviewed entries).

Sub-pathway: UDP-N-acetyl-alpha-D-glucosamine from N-acetyl-alpha-D-glucosamine 1-phosphate
Step 1 of 1: UDP-N-acetylglucosamine diphosphorylase (EC 2.7.7.23); glucosamine-1-phosphate N-acetyltransferase (EC 2.3.1.157). Genes: glmU (CRN84_03400, A0A2C6CP41)
  N-acetyl-alpha-D-glucosamine 1-phosphate + UTP + H(+) = UDP-N-acetyl-alpha-D-glucosamine + diphosphate [RHEA:13509]
  alpha-D-glucosamine 1-phosphate + acetyl-CoA = N-acetyl-alpha-D-glucosamine 1-phosphate + CoA + H(+) [RHEA:13725]

Pathway: UDP-N-acetyl-alpha-D-glucosamine biosynthesis (nucleotide-sugar biosynthesis) in Budvicia aquatica.
